Vesicle trafficking > post-Golgi trafficking > vesicle tethering > HOPS/CORVET tethering complexes > component VPS33
Digitaria exilis, MapMan bin assignment (PLAZA 5.0)

Identifier: 22.3.4.9.4
Parent bin: Vesicle trafficking > post-Golgi trafficking > vesicle tethering > HOPS/CORVET tethering complexes

Genes assigned to this bin (5):
- Dexi5A01G0018700
- Dexi5B01G0019020
- Dexi5B01G0019030
- Dexi5B01G0016960
- Dexi5A01G0016620
